L-histidine biosynthesis in Amycolatopsis pretoriensis

Class: Amino-acid biosynthesis. Proteins placed by automatic annotation (unreviewed entries).

Sub-pathway: L-histidine from 5-phospho-alpha-D-ribose 1-diphosphate
Step 1 of 9: ATP phosphoribosyltransferase (EC 2.4.2.17). Genes: hisG (SAMN05421837_1011276, A0A1H5Q7V0)
  1-(5-phospho-beta-D-ribosyl)-ATP + diphosphate = 5-phospho-alpha-D-ribose 1-diphosphate + ATP [RHEA:18473]
Step 2 of 9: phosphoribosyl-ATP diphosphatase (EC 3.6.1.31). Genes: hisE (SAMN05421837_1011277, A0A1H5Q802)
  1-(5-phospho-beta-D-ribosyl)-ATP + H2O = 1-(5-phospho-beta-D-ribosyl)-5'-AMP + diphosphate + H(+) [RHEA:22828]
Step 3 of 9: phosphoribosyl-AMP cyclohydrolase (EC 3.5.4.19); phosphoribosyl-ATP diphosphatase (EC 3.6.1.31). Genes: hisI (SAMN05421837_10784, A0A1H5R669)
  1-(5-phospho-beta-D-ribosyl)-5'-AMP + H2O = 1-(5-phospho-beta-D-ribosyl)-5-[(5-phospho-beta-D-ribosylamino)methylideneamino]imidazole-4-carboxamide [RHEA:20049]
  1-(5-phospho-beta-D-ribosyl)-ATP + H2O = 1-(5-phospho-beta-D-ribosyl)-5'-AMP + diphosphate + H(+) [RHEA:22828]
Step 4 of 9: 1-(5-phosphoribosyl)-5-[(5-phosphoribosylamino)methylideneamino]imidazole-4-carboxamide isomerase (EC 5.3.1.16). Genes: hisA (SAMN05421837_10769, A0A1H5R8C6)
  1-(5-phospho-beta-D-ribosyl)-5-[(5-phospho-beta-D-ribosylamino)methylideneamino]imidazole-4-carboxamide = 5-[(5-phospho-1-deoxy-D-ribulos-1-ylimino)methylamino]-1-(5-phospho-beta-D-ribosyl)imidazole-4-carboxamide [RHEA:15469]
Step 5 of 9: imidazole glycerol-phosphate synthase (EC 4.3.2.10). Genes: hisF (SAMN05421837_10782, A0A1H5R604)
  5-[(5-phospho-1-deoxy-D-ribulos-1-ylimino)methylamino]-1-(5-phospho-beta-D-ribosyl)imidazole-4-carboxamide + L-glutamine = D-erythro-1-(imidazol-4-yl)glycerol 3-phosphate + 5-amino-1-(5-phospho-beta-D-ribosyl)imidazole-4-carboxamide + L-glutamate + H(+) [RHEA:24793]
Step 5 of 9: imidazole glycerol-phosphate synthase (EC 4.3.2.10); glutaminase (EC 3.5.1.2). Genes: hisH (SAMN05421837_10768, A0A1H5R8H5)
  5-[(5-phospho-1-deoxy-D-ribulos-1-ylimino)methylamino]-1-(5-phospho-beta-D-ribosyl)imidazole-4-carboxamide + L-glutamine = D-erythro-1-(imidazol-4-yl)glycerol 3-phosphate + 5-amino-1-(5-phospho-beta-D-ribosyl)imidazole-4-carboxamide + L-glutamate + H(+) [RHEA:24793]
  L-glutamine + H2O = L-glutamate + NH4(+) [RHEA:15889]
Step 6 of 9: imidazoleglycerol-phosphate dehydratase (EC 4.2.1.19). Genes: hisB (SAMN05421837_10754, A0A1H5R8S6)
  D-erythro-1-(imidazol-4-yl)glycerol 3-phosphate = 3-(imidazol-4-yl)-2-oxopropyl phosphate + H2O [RHEA:11040]
Step 7 of 9: histidinol-phosphate transaminase (EC 2.6.1.9). Genes: hisC (SAMN05421837_10753, A0A1H5R601)
  L-histidinol phosphate + 2-oxoglutarate = 3-(imidazol-4-yl)-2-oxopropyl phosphate + L-glutamate [RHEA:23744]
Step 8 of 9: histidinol-phosphatase (EC 3.1.3.15). Genes: SAMN05421837_1011064 (A0A1H5Q8R1)
  L-histidinol phosphate + H2O = L-histidinol + phosphate [RHEA:14465]
Step 8 of 9: histidinol-phosphatase (EC 3.1.3.15); inositol-phosphate phosphatase (EC 3.1.3.25). Genes: SAMN05421837_109143 (A0A1H5RC77)
  L-histidinol phosphate + H2O = L-histidinol + phosphate [RHEA:14465]
  a myo-inositol phosphate + H2O = myo-inositol + phosphate [RHEA:24056]
Step 9 of 9: histidinol dehydrogenase (EC 1.1.1.23). Genes: hisD (SAMN05421837_10752, A0A1H5R5Y2)
  L-histidinol + 2 NAD(+) + H2O = L-histidine + 2 NADH + 3 H(+) [RHEA:20641]
